Activation of pre-replication complex

Organism: Setaria italica
Source: Plant Reactome R-SIT-9645850

Inferred computationally, by protein orthology, from the curated rice pathway; names of forms and residue numbers follow that pathway's proteins.

Part of: G1/S transition

Steps in order:

(1) Association of TOPBP1 with CDC45
Homologues of CDC45 + SETIT_0259142mg -> TOPBP1:CDC45
Compartment: nucleoplasm
Where:
  Homologues of CDC45 = any of LOC101769438, SETIT_039646mg, LOC101756431
  TOPBP1:CDC45 = complex of Homologues of CDC45, SETIT_0259142mg
Leads to: step 2

(2) Recruitment of CDC45
MCM10:active pre-RC + TOPBP1:CDC45 [nucleoplasm] -> MCM10:active pre-RC:CDC45:TOPBP1 [nucleoplasm]
Where:
  MCM10:active pre-RC = complex of MCM2-7, origin of replication, LOC101783037, ORC1-6
  MCM2-7 = complex of LOC101777809, LOC101779306, LOC101760715, LOC101754382, LOC101761710, LOC101770663
  ORC1-6 = complex of LOC101773091, LOC101767459, Homologues of ORC3, LOC101754353, Ghost homologue of ORC5, LOC101769556
  Homologues of ORC3 = any of SETIT_024326mg, LOC101764860
  MCM10:active pre-RC:CDC45:TOPBP1 = complex of TOPBP1:CDC45, MCM10:active pre-RC
Leads to: step 3

(3) Association of RPA proteins with Pre-RC at origin
MCM10:active pre-RC:CDC45:TOPBP1 + RPA-B + RPA-C -> MCM10:active pre-RC:CDC45:TOPBP1:RPA-BC
Compartment: nucleoplasm
Where:
  RPA-B = complex of LOC101774060, Homologues of RPA2A, LOC101767472
  Homologues of RPA2A = any of LOC101786380, LOC101766440
  RPA-C = complex of LOC101767472, SETIT_0190462mg, Ghost homologue of RPA2C
  MCM10:active pre-RC:CDC45:TOPBP1:RPA-BC = complex of MCM10:active pre-RC:CDC45:TOPBP1, RPA-B, RPA-C
Leads to: step 5, step 4

(4) Binding of DNA polymerase epsilon at origin
origin of replication + POLE -> POLE:origin complex
Compartment: nucleoplasm
Activators (+): MCM10:active pre-RC:CDC45:TOPBP1:RPA-BC
Where:
  POLE = complex of Ghost homologue of POLE1, LOC101756279
  POLE:origin complex = complex of POLE, origin of replication
Leads to: step 5

(5) Binding of DNA polymerase alpha:primase at origin
DNA polymerase alpha:primase + POLE:origin complex -> DNA polymerase alpha:primase:POLE:origin complex
Compartment: nucleoplasm
Where:
  DNA polymerase alpha:primase = complex of LOC101761388, LOC101775496, LOC101767260, Ghost homologue of POLA4
  DNA polymerase alpha:primase:POLE:origin complex = complex of LOC101761388, LOC101775496, LOC101767260, Ghost homologue of POLA4, 2 Ghost homologue of POLE1, Ghost homologue of POLE2, LOC101756279, origin of replication
Leads on, in another pathway, to: Synthesis of 6-10 nucelotide RNA primer at origin (in DNA replication Initiation)

(6) Displacement of CDC6 from pre-replication complex
Pre-RC -> Origin:ORC:MCM2-7 + Homologues of CDC6
Compartment: nucleoplasm
Where:
  Pre-RC = complex of 2 MCM2-7, ORC1-6, Homologues of CDC6
  Homologues of CDC6 = any of LOC101761509, SETIT_004342mg
  Origin:ORC:MCM2-7 = complex of 2 MCM2-7, Origin of replication:ORC1-6
  Origin of replication:ORC1-6 = complex of ORC1-6, origin of replication
Follows, from another pathway: Loading of MCM2-7 (in Assembly of pre-replication complex)
Leads to: step 7

(7) Association of MCM10 with pre-replication complex
Origin:ORC:MCM2-7 [nucleoplasm] + LOC101783037 [nucleoplasm] -> MCM10:active pre-RC

Genes (28): LOC101754353, LOC101754382, LOC101756279, LOC101756431, LOC101760715, LOC101761388, LOC101761509, LOC101761710, LOC101764860, LOC101766440, LOC101767260, LOC101767459, LOC101767472, LOC101769438, LOC101769556, LOC101770663, LOC101773091, LOC101774060, LOC101775496, LOC101777809, LOC101779306, LOC101783037, LOC101786380, SETIT_004342mg, SETIT_0190462mg, SETIT_024326mg, SETIT_0259142mg, SETIT_039646mg